AGORA2 Bacteroides fragilis ERR1204056: Aminosugar metabolism
Organism: Bacteroides fragilis ERR1204056
20 reactions and 44 genes.

1. Hexosaminidase (AHEXASE3), EC 3.2.1.52
   N,N-diacetylchitobiose + H2O ⇌ 2 N-acetyl-D-glucosamine  (cytosol)
   Genes: ERR1204056.contigs.RAST.CDS.2243 or ERR1204056.contigs.RAST.CDS.920 or ERR1204056.contigs.RAST.CDS.4043 or ERR1204056.contigs.RAST.CDS.2246 or ERR1204056.contigs.RAST.CDS.2707 or ERR1204056.contigs.RAST.CDS.922 or ERR1204056.contigs.RAST.CDS.1763 or ERR1204056.contigs.RAST.CDS.4293 or ERR1204056.contigs.RAST.CDS.926 or ERR1204056.contigs.RAST.CDS.4292 or ERR1204056.contigs.RAST.CDS.3363 or ERR1204056.contigs.RAST.CDS.4448 or ERR1204056.contigs.RAST.CDS.2253

2. N-Acetylglucosamine 2-Epimerase (ACGAM2E), EC 5.1.3.8
   N-acetyl-D-glucosamine ⇌ N-acetyl-D-mannosamine  (cytosol)
   Genes: ERR1204056.contigs.RAST.CDS.1252 or ERR1204056.contigs.RAST.CDS.582

3. N-acetylneuraminate synthase (ACNAMS), EC 2.5.1.56, 4.1.3.19
   N-acetyl-D-mannosamine + H2O + Phosphoenolpyruvate → N-acetylneuraminate + phosphate  (cytosol)
   Genes: ERR1204056.contigs.RAST.CDS.95

4. N-Acetylneuraminate lyase (ACNML), EC 4.1.3.3
   N-acetylneuraminate → N-acetyl-D-mannosamine + Pyruvate  (cytosol)
   Genes: ERR1204056.contigs.RAST.CDS.247 or ERR1204056.contigs.RAST.CDS.1253

5. N-Acetyl-D-Mannosamine Kinase (AMANK), EC 2.7.1.60
   N-acetyl-D-mannosamine + ATP → N-acetyl-D-mannosamine 6-phosphate(2-) + ADP + H+  (cytosol)

6. N-acetylmannosamine 6-phosphate epimerase (AMANAPEr), EC 5.1.3.9
   N-acetyl-D-mannosamine 6-phosphate(2-) ⇌ N-acetyl-D-glucosamine 6-phosphate(2-)  (cytosol)

7. N-Acetylglucosamine-6-Phosphate Deacetylase (AGDC), EC 3.5.1.25
   N-acetyl-D-glucosamine 6-phosphate(2-) + H2O → Acetate + D-Glucosamine 6-phosphate  (cytosol)
   Genes: ERR1204056.contigs.RAST.CDS.2102 or ERR1204056.contigs.RAST.CDS.2622

8. Glucosamine-6-Phosphate Deaminase (G6PDA), EC 3.5.99.6
   D-Glucosamine 6-phosphate + H2O → D-Fructose 6-phosphate + Ammonium  (cytosol)
   Genes: ERR1204056.contigs.RAST.CDS.2103 or ERR1204056.contigs.RAST.CDS.2656

9. Glutamine-Fructose-6-Phosphate Transaminase (GF6PTA), EC 2.6.1.16
   D-Fructose 6-phosphate + L-glutamine → D-Glucosamine 6-phosphate + L-glutamate  (cytosol)
   Genes: ERR1204056.contigs.RAST.CDS.1955

10. UDP-N-acetyl-D-glucosamine 2-epimerase (Hydrolysis) (UAG2EMA), EC 3.2.1.183, 5.1.3.14, 5.1.3.7
   H2O + UDP-N-acetyl-alpha-D-glucosamine(2-) ⇌ N-acetyl-D-mannosamine + H+ + UDP  (cytosol)
   Genes: ERR1204056.contigs.RAST.CDS.618 or ERR1204056.contigs.RAST.CDS.115 or ERR1204056.contigs.RAST.CDS.827 or ERR1204056.contigs.RAST.CDS.283

11. CMP Sialic Acid Synthase (CMPSAS), EC 2.7.7.43
   N-acetylneuraminate + CTP → CMP-N-acetyl-beta-neuraminate(2-) + Diphosphate  (cytosol)
   Genes: ERR1204056.contigs.RAST.CDS.3642 or ERR1204056.contigs.RAST.CDS.94 or ERR1204056.contigs.RAST.CDS.925

12. CDPglucose 4,6-hydro-lyase (CDPGHL), EC 4.2.1.45
   CDPglucose → CDP-4-dehydro-6-deoxy-D-glucose + H2O  (cytosol)
   Genes: ERR1204056.contigs.RAST.CDS.120 or ERR1204056.contigs.RAST.CDS.3889

13. Hexokinase (D-Glucosamine:ATP) (HEX10), EC 2.7.1.1, 2.7.1.8
   ATP + D-Glucosamine → ADP + D-Glucosamine 6-phosphate + H+  (cytosol)

14. UDP-N-Acetylglucosamine Diphosphorylase (UAGDP), EC 2.7.7.23
   N-Acetyl-D-glucosamine 1-phosphate + H+ + UTP → Diphosphate + UDP-N-acetyl-alpha-D-glucosamine(2-)  (cytosol)

15. UDP-N-acetylglucosamine 2-epimerase (UAG2E), EC 5.1.3.14
   UDP-N-acetyl-alpha-D-glucosamine(2-) ⇌ UDP-N-acetyl-D-mannosamine  (cytosol)
   Genes: ERR1204056.contigs.RAST.CDS.283 or ERR1204056.contigs.RAST.CDS.827 or ERR1204056.contigs.RAST.CDS.618 or ERR1204056.contigs.RAST.CDS.115

16. beta-1,4-N-acetylmannosaminyltransferase (UACMAMAT), EC 2.4.1.187
   UDP-N-acetyl-D-mannosamine + Undecaprenyl diphospho N-acetyl-glucosamine ⇌ N-Acetyl-beta-D-mannosaminyl-1,4-N-acetyl-D- glucosaminyldiphosphoundecaprenol + H+ + UDP  (cytosol)
   Genes: ERR1204056.contigs.RAST.CDS.2563

17. UDP-N-acetyl-D-mannosamine oxidoreductase (UACMAMO), EC 1.1.1.336
   H2O + 2 NAD+ + UDP-N-acetyl-D-mannosamine → 3 H+ + 2 NADH + UDP-N-acetyl-D-mannosaminouronate  (cytosol)
   Genes: ERR1204056.contigs.RAST.CDS.2771 or ERR1204056.contigs.RAST.CDS.617

18. UDP-N-Acetylglucosamine 4-Epimerase (UAG4E), EC 5.1.3.7
   UDP-N-acetyl-alpha-D-glucosamine(2-) ⇌ UDP-N-acetyl-D-galactosamine(2-)  (cytosol)
   Genes: ERR1204056.contigs.RAST.CDS.2776 or ERR1204056.contigs.RAST.CDS.826 or ERR1204056.contigs.RAST.CDS.1401 or ERR1204056.contigs.RAST.CDS.328 or ERR1204056.contigs.RAST.CDS.85 or ERR1204056.contigs.RAST.CDS.2006

19. UDP-N-acetylglucosamine acyltransferase (UAGAAT), EC 2.3.1.129
   (R)-3-Hydroxytetradecanoyl-[acyl-carrier protein] + UDP-N-acetyl-alpha-D-glucosamine(2-) ⇌ acyl carrier protein + UDP-3-O-(3-hydroxytetradecanoyl)-N-acetylglucosamine  (cytosol)
   Genes: ERR1204056.contigs.RAST.CDS.960 or ERR1204056.contigs.RAST.CDS.355

20. UDP-N-acetylglucosamine 1-carboxyvinyltransferase (EC 2.5.1.7) (UAGCVT_r)
   Phosphoenolpyruvate + UDP-N-acetyl-alpha-D-glucosamine(2-) ⇌ phosphate + UDP-N-acetyl-3-O-(1-carboxyvinyl)-D-glucosamine  (cytosol)
   Genes: ERR1204056.contigs.RAST.CDS.3923